D-alanine biosynthesis in Marinobacter zhejiangensis

Class: Amino-acid biosynthesis. Proteins placed by automatic annotation (unreviewed entries).

Sub-pathway: D-alanine from L-alanine
Step 1 of 1: alanine racemase (EC 5.1.1.1). Genes: SAMN04487963_3610 (A0A1I4TG01)
  L-alanine = D-alanine [RHEA:20249]
